MapMan bin: Chromatin organisation > DNA methylation > RNA-directed DNA methylation (RdDM) pathway > de novo DNA methylase (DRM)
Species: Erigeron canadensis
Database: MapMan bin assignment (PLAZA 5.0)
Identifier: 12.5.1.11
Parent bin: Chromatin organisation > DNA methylation > RNA-directed DNA methylation (RdDM) pathway

Genes assigned to this bin (2):
- ECA232G3779
- ECA246G3327
